Mismatch repair - Bifidobacterium lemurum
KEGG pathway blem03430
Organism: Bifidobacterium lemurum (Prokaryotes > Bacteria > Actinomycetota > Bifidobacterium)
The steps and any description are KEGG's general ones. This genome's genes are matched to them by orthology.
Class: Genetic Information Processing > Replication and repair

DNA mismatch repair (MMR) is a highly conserved biological pathway that plays a key role in maintaining genomic stability. MMR corrects DNA mismatches generated during DNA replication, thereby preventing mutations from becoming permanent in dividing cells. MMR also suppresses homologous recombination and was recently shown to play a role in DNA damage signaling. Defects in MMR are associated with genome-wide instability, predisposition to certain types of cancer including HNPCC, resistance to certain chemotherapeutic agents, and abnormalities in meiosis and sterility in mammalian systems. The Escherichia coli MMR pathway has been extensively studied and is well characterized. In E. coli, the mismatch-activated MutS-MutL-ATP complex licenses MutH to incise the nearest unmethylated GATC sequence. UvrD and an exonuclease generate a gap. This gap is filled by pol III and DNA ligase. The GATC sites are then methylated by Dam. Several human MMR proteins have been identified based on their homology to E. coli MMR proteins. These include human homologs of MutS and MutL. Although E. coli MutS and MutL proteins are homodimers, human MutS and MutL homologs are heterodimers. The role of hemimethylated dGATC sites as a signal for strand discrimination is not conserved from E. coli to human. Human MMR is presumed to be nick-directed in vivo, and is thought to discriminate daughter and template strands using a strand-specific nick.

Genes:
BL8807_10370: UvrD-helicase domain-containing protein [K03657; EC 5.6.2.4]
BL8807_00645: ATP-dependent helicase [K03657; EC 5.6.2.4]
BL8807_01650: ATP-dependent helicase [K03657; EC 5.6.2.4]
BL8807_01045: exodeoxyribonuclease VII large subunit [K03601; EC 3.1.11.6]
BL8807_01050: exodeoxyribonuclease VII small subunit [K03602; EC 3.1.11.6]
BL8807_05500: single-stranded DNA-binding protein [K03111]
BL8807_01180: single-stranded DNA-binding protein [K03111]
dnaE (BL8807_00500): DNA polymerase III subunit alpha [K02337; EC 2.7.7.7]
dnaN (BL8807_04050): DNA polymerase III subunit beta [K02338; EC 2.7.7.7]
BL8807_03090: DNA polymerase III subunit gamma and tau [K02343; EC 2.7.7.7]
BL8807_08930: DNA polymerase III subunit delta [K02340; EC 2.7.7.7]
BL8807_02960: DNA polymerase III subunit delta' [K02341; EC 2.7.7.7]
BL8807_04245: 3'-5' exonuclease [K02342; EC 2.7.7.7]
ligA (BL8807_07840): NAD-dependent DNA ligase LigA [K01972; EC 6.5.1.2]
